Target: Gna14
Organism: Rattus norvegicus (translated from human by orthology)
Identifier: A0A8J8XRQ3

Regulation collected from pathway and interaction resources:
Oprl1 (Nociceptin receptor) activates Gna14 [HPRD, SIGNOR, SPIKE; PMID 9862775, 31160049, 16189514]
Adrb2 activates Gna14 [HPRD, SIGNOR; PMID 7797501, 31160049]
Sstr2 (Somatostatin receptor type 2) activates Gna14 [HPRD, SIGNOR; PMID 11264236, 31160049]
A0A096MIT0 activates Gna14 [SIGNOR; PMID 31160049]
A0A0G2K118 activates Gna14 [SIGNOR, Wang; PMID 31160049]
A0A0G2K505 activates Gna14 [SIGNOR, Wang; PMID 31160049]
A6HQE4 activates Gna14 [SIGNOR, Wang; PMID 31160049]
A6I5H2 activates Gna14 [SIGNOR; PMID 31160049]
A6I7I2 activates Gna14 [SIGNOR, Wang; PMID 31160049]
A6IBV0 activates Gna14 [SIGNOR, Wang; PMID 31160049]
A6IJT5 activates Gna14 [SIGNOR; PMID 31160049]
A6IV57 activates Gna14 [SIGNOR; PMID 31160049]
A6JCR6 activates Gna14 [SIGNOR; PMID 31160049]
A6JIA2 activates Gna14 [SIGNOR; PMID 31160049]
A6JWG0 activates Gna14 [SIGNOR, Wang; PMID 31160049]
A6K9M2 activates Gna14 [SIGNOR, Wang; PMID 31160049]
A6KB08 activates Gna14 [SIGNOR; PMID 31160049]
A6KB73 activates Gna14 [SIGNOR; PMID 31160049]
A6KBC5 activates Gna14 [SIGNOR, Wang; PMID 31160049]
Adora2a (Adenosine receptor A2a) activates Gna14 [SIGNOR; PMID 31160049]
Adora2b activates Gna14 [SIGNOR; PMID 31160049]
Adra1a (Alpha-1A adrenergic receptor) activates Gna14 [SIGNOR, Wang; PMID 31160049]
Adra1b activates Gna14 [SIGNOR, Wang; PMID 31160049]
Adrb1 activates Gna14 [SIGNOR; PMID 31160049]
Agtr1 (Type-1 angiotensin II receptor A) activates Gna14 [SIGNOR, Wang; PMID 31160049]
Agtr1b (Type-1 angiotensin II receptor B) activates Gna14 [SIGNOR, Wang; PMID 31160049]
Aplnr (Apelin receptor) activates Gna14 [SIGNOR; PMID 31160049]
Bdkrb1 (B1 bradykinin receptor) activates Gna14 [SIGNOR, Wang; PMID 31160049]
Cckar activates Gna14 [SIGNOR, Wang; PMID 31160049]
Chrm1 (Muscarinic acetylcholine receptor M1) activates Gna14 [SIGNOR, Wang; PMID 31160049]
Chrm2 (Muscarinic acetylcholine receptor M2) activates Gna14 [HPRD, Wang; PMID 7797501]
Chrm3 (Muscarinic acetylcholine receptor M3) activates Gna14 [SIGNOR, Wang; PMID 31160049]
Chrm5 (Muscarinic acetylcholine receptor M5) activates Gna14 [SIGNOR; PMID 31160049]
Cnr1 (Cannabinoid receptor 1) activates Gna14 [SIGNOR; PMID 31160049]
Cysltr1 (Cysteinyl leukotriene receptor 1) activates Gna14 [SIGNOR, Wang; PMID 31160049]
Cysltr2 (Cysteinyl leukotriene receptor 2) activates Gna14 [SIGNOR, Wang; PMID 31160049]
Ednrb (Endothelin receptor type B) activates Gna14 [SIGNOR, Wang; PMID 31160049]
F2r activates Gna14 [SIGNOR, Wang; PMID 31160049]
F2rl1 (Proteinase-activated receptor 2) activates Gna14 [SIGNOR; PMID 31160049]
F2rl2 activates Gna14 [SIGNOR; PMID 31160049]
Ffar4 (Free fatty acid receptor 4) activates Gna14 [SIGNOR; PMID 31160049]
Fpr2 activates Gna14 [SIGNOR; PMID 31160049]
Galr2 (Galanin receptor type 2) activates Gna14 [SIGNOR; PMID 31160049]
Galr3 activates Gna14 [SIGNOR; PMID 31160049]
Ghsr (Growth hormone secretagogue receptor type 1) activates Gna14 [SIGNOR; PMID 31160049]
Gpr119 (Glucose-dependent insulinotropic receptor) activates Gna14 [SIGNOR; PMID 31160049]
Gpr132 activates Gna14 [SIGNOR; PMID 31160049]
Grpr (Gastrin-releasing peptide receptor) activates Gna14 [SIGNOR, Wang; PMID 31160049]
Hcrtr1 (Orexin/Hypocretin receptor type 1) activates Gna14 [SIGNOR; PMID 31160049]
Hcrtr2 (Orexin receptor type 2) activates Gna14 [SIGNOR; PMID 31160049]
Hrh2 activates Gna14 [SIGNOR; PMID 31160049]
Htr1b (5-hydroxytryptamine receptor 1B) activates Gna14 [SIGNOR; PMID 31160049]
Htr1d (5-hydroxytryptamine receptor 1D) activates Gna14 [SIGNOR; PMID 31160049]
Htr2a (5-hydroxytryptamine receptor 2A) activates Gna14 [SIGNOR, Wang; PMID 31160049]
Htr2c activates Gna14 [SIGNOR, Wang; PMID 31160049]
Htr4 activates Gna14 [SIGNOR; PMID 31160049]
Htr6 (5-hydroxytryptamine receptor 6) activates Gna14 [SIGNOR; PMID 31160049]
Htr7 (5-hydroxytryptamine receptor 7) activates Gna14 [SIGNOR; PMID 31160049]
Kiss1r activates Gna14 [SIGNOR; PMID 31160049]
Lpar1 (Lysophosphatidic acid receptor 1) activates Gna14 [SIGNOR; PMID 31160049]
Lpar3 activates Gna14 [SIGNOR, Wang; PMID 31160049]
Lpar6 (Lysophosphatidic acid receptor 6) activates Gna14 [SIGNOR; PMID 31160049]
Mc3r (Melanocortin receptor 3) activates Gna14 [SIGNOR; PMID 31160049]
Mc4r (Melanocortin receptor 4) activates Gna14 [SIGNOR; PMID 31160049]
Mc5r (Melanocortin receptor 5) activates Gna14 [SIGNOR; PMID 31160049]
Mrgprb2 activates Gna14 [SIGNOR; PMID 31160049]
Mrgprb3 activates Gna14 [SIGNOR; PMID 31160049]
Mrgprx3 activates Gna14 [SIGNOR; PMID 31160049]
Nmbr (Neuromedin-B receptor) activates Gna14 [SIGNOR; PMID 31160049]
Nmur1 activates Gna14 [SIGNOR; PMID 31160049]
Nmur2 (Neuromedin-U receptor 2) activates Gna14 [SIGNOR; PMID 31160049]
Oprd1 (Delta-type opioid receptor) activates Gna14 [SIGNOR; PMID 31160049]
Oxgr1 (2-oxoglutarate receptor 1) activates Gna14 [SIGNOR; PMID 31160049]
Oxtr (Oxytocin receptor) activates Gna14 [SIGNOR, Wang; PMID 31160049]
P2ry10 activates Gna14 [SIGNOR; PMID 31160049]
P2ry13 (P2Y purinoceptor 13) activates Gna14 [SIGNOR; PMID 31160049]
P2ry14 activates Gna14 [SIGNOR; PMID 31160049]
Ptafr (Platelet-activating factor receptor) activates Gna14 [SIGNOR, Wang; PMID 31160049]
Ptger1 activates Gna14 [SIGNOR, Wang; PMID 31160049]
Ptgfr (Prostaglandin F2-alpha receptor) activates Gna14 [SIGNOR, Wang; PMID 31160049]
S1pr2 (Sphingosine 1-phosphate receptor 2) activates Gna14 [SIGNOR; PMID 31160049]
S1pr3 activates Gna14 [SIGNOR; PMID 31160049]
Tacr1 (Substance-P receptor) activates Gna14 [SIGNOR, Wang; PMID 31160049]
Tacr2 (Substance-K receptor) activates Gna14 [SIGNOR, Wang; PMID 31160049]
Tacr3 (Neuromedin-K receptor) activates Gna14 [SIGNOR, Wang; PMID 31160049]
Tbxa2r (Thromboxane A2 receptor) activates Gna14 [SIGNOR; PMID 31160049]
Uts2r (Urotensin-2 receptor) activates Gna14 [SIGNOR; PMID 31160049]
Signalling regulators without a cited paper, each activates Gna14: A6HRA7, A6IC22, A6JP39, Avpr1a, Esr1, Esr2, Grm5, Lhcgr, Ltb4r2, Ntsr1, Prkaca, Ptger3 [Wang]
A0A0G2JSI8 regulates transcription of Gna14 [HTRIdb; PMID 20610535]
A6K9B6 represses transcription of Gna14 [Pavlidis2021; PMID 29415007]